# Protein export - Campylobacter hominis
KEGG pathway cha03060
Organism: Campylobacter hominis (Prokaryotes > Bacteria > Campylobacterota > Campylobacter)
The steps and any description are KEGG's general ones. This genome's genes are matched to them by orthology.
Class: Genetic Information Processing > Folding, sorting and degradation

[Genes]
* CHAB381_0103: preprotein translocase, SecY subunit [K03076]
* secE (CHAB381_1669): preprotein translocase, SecE subunit [K03073]
* secG (CHAB381_0362): preprotein translocase, SecG subunit [K03075]
* secD (CHAB381_0476): protein-export membrane protein SecD [K03072]
* secF (CHAB381_0475): protein-export membrane protein SecF [K03074]
* yajC (CHAB381_0477): preprotein translocase, YajC subunit [K03210]
* CHAB381_0652: inner membrane protein, 60 kDa [K03217]
* secA (CHAB381_0938): preprotein translocase, SecA subunit [K03070; EC 7.4.2.8]
* ffh (CHAB381_0556): signal recognition particle protein [K03106; EC 3.6.5.4]
* srpB (CHAB381_1795): bacterial signal recognition particle RNA [K01983]
* ftsY (CHAB381_1327): signal recognition particle-docking protein FtsY [K03110]
* CHAB381_1252: twin argininte translocase protein A [K03116]
* CHAB381_1253: twin-arginine translocation protein TatA/E [K03116]
* CHAB381_1093: sec-independent translocase [K03117]
* tatC (CHAB381_1092): twin arginine-targeting protein translocase TatC [K03118]
* lepB (CHAB381_1037): signal peptidase I [K03100; EC 3.4.21.89]
* lspA (CHAB381_1790): signal peptidase II [K03101; EC 3.4.23.36]
